A KEGG organism pathway
Organism: Methylococcus geothermalis (Prokaryotes > Bacteria > other Gammaproteobacteria > Methylococcus)
Derived from the reference map by orthology, which does not show that the pathway is active here.

Reaction sequence 1:
1. UDP => dUDP. dUDP + Thioredoxin disulfide + H2O <=> Thioredoxin + UDP (R02018, EC 1.17.4.1). Catalysed by ribonucleoside-diphosphate reductase alpha chain: GNH96_08840, GNH96_15730; ribonucleoside-diphosphate reductase beta chain: GNH96_08825.
2. dUDP <=> dUTP. ATP + dUDP <=> ADP + dUTP (R02331, EC 2.7.4.6). Catalysed by nucleoside-diphosphate kinase: GNH96_03420.
3. dUTP => dUMP. dUTP + H2O <=> dUMP + Diphosphate (R02100, EC 3.6.1.23). Catalysed by dUTP diphosphatase: GNH96_00520.
4. dUMP => dTMP. dUMP + 5,10-Methylenetetrahydrofolate <=> Dihydrofolate + dTMP (R02101, EC 2.1.1.45). Catalysed by thymidylate synthase: GNH96_04185.
5. dTMP => dTDP. ATP + dTMP <=> ADP + dTDP (R02094, EC 2.7.4.9). Catalysed by dTMP kinase: GNH96_07170.
6. dTDP <=> dTTP. ATP + dTDP <=> ADP + dTTP (R02093, EC 2.7.4.6). Catalysed by nucleoside-diphosphate kinase: GNH96_03420.

Reaction sequence 2:
1. UMP <=> UDP. ATP + UMP <=> ADP + UDP (R00158, EC 2.7.4.22). Catalysed by uridylate kinase: GNH96_11545.
2. UDP <=> UTP. ATP + UDP <=> ADP + UTP (R00156, EC 2.7.4.6). Catalysed by nucleoside-diphosphate kinase: GNH96_03420.
3. UTP => CTP. ATP + UTP + Ammonia <=> ADP + Orthophosphate + CTP (R00571, EC 6.3.4.2). Catalysed by CTP synthase: GNH96_15570. Alternatively: ATP + UTP + L-Glutamine + H2O <=> ADP + Orthophosphate + CTP + L-Glutamate (R00573, EC 6.3.4.2). Catalysed by CTP synthase: GNH96_15570.
4. CTP <=> CDP. ATP + CDP <=> ADP + CTP (R00570, EC 2.7.4.6). Catalysed by nucleoside-diphosphate kinase: GNH96_03420.

Reaction sequence 3:
1. ADP => dADP. dADP + Thioredoxin disulfide + H2O <=> Thioredoxin + ADP (R02017, EC 1.17.4.1). Catalysed by ribonucleoside-diphosphate reductase alpha chain: GNH96_08840, GNH96_15730; ribonucleoside-diphosphate reductase beta chain: GNH96_08825.
2. dADP => dATP. ATP + dADP <=> ADP + dATP (R01137, EC 2.7.4.6). Catalysed by nucleoside-diphosphate kinase: GNH96_03420.
3. New starting compound: GDP => dGDP. dGDP + Thioredoxin disulfide + H2O <=> GDP + Thioredoxin (R02019, EC 1.17.4.1). Catalysed by ribonucleoside-diphosphate reductase alpha chain: GNH96_08840, GNH96_15730; ribonucleoside-diphosphate reductase beta chain: GNH96_08825.
4. dGDP => dGTP. ATP + dGDP <=> ADP + dGTP (R01857, EC 2.7.4.6). Catalysed by nucleoside-diphosphate kinase: GNH96_03420.
5. New starting compound: CDP => dCDP. dCDP + Thioredoxin disulfide + H2O <=> Thioredoxin + CDP (R02024, EC 1.17.4.1). Catalysed by ribonucleoside-diphosphate reductase alpha chain: GNH96_08840, GNH96_15730; ribonucleoside-diphosphate reductase beta chain: GNH96_08825.
6. dCDP <=> dCTP. ATP + dCDP <=> ADP + dCTP (R02326, EC 2.7.4.6). Catalysed by nucleoside-diphosphate kinase: GNH96_03420.
7. New starting compound: UDP => dUDP. Reaction R02018 (GNH96_08840, GNH96_15730, GNH96_08825), as in step 1 of reaction sequence 1.
8. dUDP <=> dUTP. Reaction R02331 (GNH96_03420), as in step 2 of reaction sequence 1.

Reaction sequence 4:
1. L-Glutamine => Carbamoyl phosphate. 2 ATP + L-Glutamine + HCO3- + H2O <=> 2 ADP + Orthophosphate + L-Glutamate + Carbamoyl phosphate (R00575, EC 6.3.5.5). Catalysed by carbamoyl-phosphate synthase large subunit: carB (GNH96_06710); carbamoyl-phosphate synthase small subunit: carA (GNH96_06705).
2. Carbamoyl phosphate => N-Carbamoyl-L-aspartate. Carbamoyl phosphate + L-Aspartate <=> Orthophosphate + N-Carbamoyl-L-aspartate (R01397, EC 2.1.3.2). Catalysed by aspartate carbamoyltransferase catalytic subunit: GNH96_14470.
3. N-Carbamoyl-L-aspartate <=> (S)-Dihydroorotate. (S)-Dihydroorotate + H2O <=> N-Carbamoyl-L-aspartate (R01993, EC 3.5.2.3). Catalysed by dihydroorotase: pyrC (GNH96_08080), GNH96_14465.
4. (S)-Dihydroorotate <=> Orotate. (S)-Dihydroorotate + Fumarate <=> Orotate + Succinate (R01867, EC 1.3.98.1). Catalysed by dihydroorotate dehydrogenase (fumarate): GNH96_04320. Alternatively: (S)-Dihydroorotate + Quinone <=> Orotate + Hydroquinone (R01868, EC 1.3.5.2). Catalysed by dihydroorotate dehydrogenase: GNH96_09835.
5. Orotate + 5-Phospho-alpha-D-ribose 1-diphosphate <=> Orotidine 5'-phosphate. Orotidine 5'-phosphate + Diphosphate <=> Orotate + 5-Phospho-alpha-D-ribose 1-diphosphate (R01870, EC 2.4.2.10). Catalysed by orotate phosphoribosyltransferase: pyrE (GNH96_04120).
6. Orotidine 5'-phosphate => UMP. Orotidine 5'-phosphate <=> UMP + CO2 (R00965, EC 4.1.1.23). Catalysed by orotidine-5'-phosphate decarboxylase: pyrF (GNH96_12530).

Further reactions:
Uracil => UMP. UMP + Diphosphate <=> Uracil + 5-Phospho-alpha-D-ribose 1-diphosphate (R00966, EC 2.4.2.9). Catalysed by pyrimidine operon attenuation protein / uracil phosphoribosyltransferase: pyrR (GNH96_14475).
UMP => Uridine. UMP + H2O <=> Uridine + Orthophosphate (R00963, EC 3.1.3.5). Catalysed by 5'-nucleotidase: GNH96_03725, GNH96_11095; 5'/3'-nucleotidase: surE (GNH96_05825).
UMP => Uracil. UMP + H2O <=> Uracil + D-Ribose 5-phosphate (R12955, EC 3.2.2.10). Catalysed by pyrimidine/purine-5'-nucleotide nucleosidase: GNH96_02265.
Uridine <=> Uracil. Uridine + Orthophosphate <=> Uracil + alpha-D-Ribose 1-phosphate (R01876, EC 2.4.2.2). Catalysed by purine/pyrimidine-nucleoside phosphorylase: GNH96_11920.
dUMP => dUDP. ATP + dUMP <=> ADP + dUDP (R02098, EC 2.7.4.9). Catalysed by dTMP kinase: GNH96_07170.
dUMP => Deoxyuridine. dUMP + H2O <=> Deoxyuridine + Orthophosphate (R02102, EC 3.1.3.5, 3.1.3.89). Catalysed by 5'-nucleotidase: GNH96_03725, GNH96_11095; 5'/3'-nucleotidase: surE; 5'-deoxynucleotidase: GNH96_04710.
Deoxyuridine <=> Uracil. Deoxyuridine + Orthophosphate <=> Uracil + 2-Deoxy-D-ribose 1-phosphate (R02484, EC 2.4.2.4). Catalysed by thymidine phosphorylase: GNH96_10495.
dTMP => Thymidine. dTMP + H2O <=> Thymidine + Orthophosphate (R01569, EC 3.1.3.5, 3.1.3.89). Catalysed by 5'-nucleotidase: GNH96_03725, GNH96_11095; 5'/3'-nucleotidase: surE; 5'-deoxynucleotidase: GNH96_04710.
dTMP => Thymine. dTMP + H2O <=> Thymine + 2-Deoxy-D-ribose 1-phosphate (R12956, EC 3.2.2.10). Catalysed by pyrimidine/purine-5'-nucleotide nucleosidase: GNH96_02265.
Thymidine <=> Thymine + 2-Deoxy-D-ribose 1-phosphate. Thymidine + Orthophosphate <=> Thymine + 2-Deoxy-D-ribose 1-phosphate (R01570, EC 2.4.2.2, 2.4.2.4). Catalysed by thymidine phosphorylase: GNH96_10495; purine/pyrimidine-nucleoside phosphorylase: GNH96_11920.
dTTP => dTMP. dTTP + H2O <=> dTMP + Diphosphate (R11323, EC 3.6.1.9, 3.6.1.-). Catalysed by nucleoside triphosphate diphosphatase: mazG (GNH96_02570); nucleoside triphosphate pyrophosphatase: GNH96_13955.
UTP => UMP. UTP + H2O <=> UMP + Diphosphate (R00662, EC 3.6.1.9, 3.6.1.-). Catalysed by nucleoside triphosphate diphosphatase: mazG; nucleoside triphosphate pyrophosphatase: GNH96_13955.
CTP => CMP. CTP + H2O <=> CMP + Diphosphate (R00515, EC 3.6.1.9, 3.6.1.-). Catalysed by nucleoside triphosphate diphosphatase: mazG; nucleoside triphosphate pyrophosphatase: GNH96_13955.
CMP => Cytosine. CMP + H2O <=> Cytosine + D-Ribose 5-phosphate (R00510, EC 3.2.2.10). Catalysed by pyrimidine/purine-5'-nucleotide nucleosidase: GNH96_02265.
Cytosine => Uracil. Cytosine + H2O <=> Uracil + Ammonia (R00974, EC 3.5.4.1). Catalysed by cytosine/creatinine deaminase: GNH96_11160.
Cytosine <=> Cytidine. Cytidine + Orthophosphate <=> Cytosine + alpha-D-Ribose 1-phosphate (R02296, EC 2.4.2.2). Catalysed by purine/pyrimidine-nucleoside phosphorylase: GNH96_11920.
CMP => Cytidine. CMP + H2O <=> Cytidine + Orthophosphate (R00511, EC 3.1.3.5). Catalysed by 5'-nucleotidase: GNH96_03725, GNH96_11095; 5'/3'-nucleotidase: surE.
CMP <=> CDP. ATP + CMP <=> ADP + CDP (R00512, EC 2.7.4.25). Catalysed by CMP/dCMP kinase: GNH96_10580.
dCMP => Deoxycytidine. dCMP + H2O <=> Deoxycytidine + Orthophosphate (R01664, EC 3.1.3.5, 3.1.3.89). Catalysed by 5'-nucleotidase: GNH96_03725, GNH96_11095; 5'/3'-nucleotidase: surE; 5'-deoxynucleotidase: GNH96_04710.
dCMP <=> dCDP. ATP + dCMP <=> ADP + dCDP (R01665, EC 2.7.4.25). Catalysed by CMP/dCMP kinase: GNH96_10580.
2'-Deoxy-5-hydroxymethylcytidine-5'-diphosphate => 2'-Deoxy-5-hydroxymethylcytidine-5'-triphosphate. 2'-Deoxy-5-hydroxymethylcytidine-5'-diphosphate + ATP <=> 2'-Deoxy-5-hydroxymethylcytidine-5'-triphosphate + ADP (R00139, EC 2.7.4.6). Catalysed by nucleoside-diphosphate kinase: GNH96_03420.
dCTP => dUTP. dCTP + H2O <=> dUTP + Ammonia (R02325, EC 3.5.4.13). Catalysed by dCTP deaminase: GNH96_02600.
5-Methylcytosine => Thymine. 5-Methylcytosine + H2O <=> Thymine + Ammonia (R01411, EC 3.5.4.1). Catalysed by cytosine/creatinine deaminase: GNH96_11160.
3'-UMP => Uridine. 3'-UMP + H2O <=> Uridine + Orthophosphate (R01877, EC 3.1.3.6). Catalysed by 5'/3'-nucleotidase: surE.
3'-CMP => Cytidine. 3'-CMP + H2O <=> Cytidine + Orthophosphate (R02370, EC 3.1.3.6). Catalysed by 5'/3'-nucleotidase: surE.

Compounds on the reference map, across all species:
UDP; DNA; RNA; CMP; CTP; L-Glutamine; UTP; Urea; beta-Alanine; UMP; Uracil; CDP; 5-Phospho-alpha-D-ribose 1-diphosphate; Carbamoyl phosphate; Thymine; Thymidine; 3-Oxopropanoate; dCMP; Orotate; Uridine; (S)-Dihydroorotate; dTDP; dTMP; dUMP; Cytosine; Malonate; 5,6-Dihydrouracil; N-Carbamoyl-L-aspartate; dCTP; dTTP; dUTP; Cytidine; Deoxyuridine; 2-Deoxy-D-ribose 1-phosphate; dCDP; Barbiturate; Deoxycytidine; 3',5'-Cyclic CMP; 3-Hydroxypropanoate; Orotidine 5'-phosphate; Pseudouridine 5'-phosphate; (R)-3-Amino-2-methylpropanoate; dUDP; 3'-UMP; Carbamate; Pseudouridine; Methylmalonate; 2',3'-Cyclic CMP; 2',3'-Cyclic UMP; 5-Methylcytosine; 3-Ureidopropionate; 5-Hydroxymethyldeoxycytidylate; 5-Methylbarbiturate; 3'-CMP; P1,P4-Bis(5'-uridyl) tetraphosphate; 2'-Deoxy-5-hydroxymethylcytidine-5'-diphosphate; 2'-Deoxy-5-hydroxymethylcytidine-5'-triphosphate; 3-Oxo-3-ureidopropanoate; (Z)-3-Ureidoacrylate peracid; (Z)-3-Peroxyaminoacrylate; Aminoacrylate; Ureidoacrylate; 3-Oxo-3-ureidoisobutyrate; (R)-5,6-Dihydrothymine; (R)-3-Ureidoisobutyrate; 3',5'-Cyclic UMP

The pathway described above: Pyrimidine metabolism - Methylococcus geothermalis
KEGG pathway metu00240
Class: Metabolism > Nucleotide metabolism

Modules complete in this genome:
Pyrimidine ribonucleotide biosynthesis, UMP => UDP/UTP,CDP/CTP (M00052)
Deoxyribonucleotide biosynthesis, ADP/GDP/CDP/UDP => dATP/dGTP/dCTP/dUTP (M00053)
Pyrimidine deoxyribonucleotide biosynthesis, UDP => dTTP (M00938)

Related pathways:
Pentose phosphate pathway; Arginine biosynthesis; Alanine, aspartate and glutamate metabolism; Valine, leucine and isoleucine degradation; beta-Alanine metabolism
